UDP-N-acetyl-alpha-D-glucosamine biosynthesis in Vibrio hepatarius

Class: Nucleotide-sugar biosynthesis. Proteins placed by automatic annotation (unreviewed entries).

Sub-pathway: UDP-N-acetyl-alpha-D-glucosamine from N-acetyl-alpha-D-glucosamine 1-phosphate
Step 1 of 1: UDP-N-acetylglucosamine diphosphorylase (EC 2.7.7.23); glucosamine-1-phosphate N-acetyltransferase (EC 2.3.1.157). Genes: glmU (AKJ31_04960, A0A0M0I451)
  N-acetyl-alpha-D-glucosamine 1-phosphate + UTP + H(+) = UDP-N-acetyl-alpha-D-glucosamine + diphosphate [RHEA:13509]
  alpha-D-glucosamine 1-phosphate + acetyl-CoA = N-acetyl-alpha-D-glucosamine 1-phosphate + CoA + H(+) [RHEA:13725]
